Organism: Brenneria goodwinii. Proteins placed by automatic annotation (unreviewed entries).

Sub-pathway: sn-glycerol 3-phosphate from glycerol
Step 1 of 1: glycerol kinase (EC 2.7.1.30). Genes: glpK (BN1221_01302, A0A0G4JSF5)
  glycerol + ATP = sn-glycerol 3-phosphate + ADP + H(+) [RHEA:21644]

Sub-pathway: glycerone phosphate from sn-glycerol 3-phosphate (anaerobic route)
Step 1 of 1: glycerol-3-phosphate dehydrogenase (EC 1.1.5.3). Genes: BN1221_01939 (A0A0G4JU94), glpB (BN1221_01940, A0A0G4JUT5)
  a quinone + sn-glycerol 3-phosphate = dihydroxyacetone phosphate + a quinol [RHEA:18977]

Pathway: glycerol degradation via glycerol kinase pathway (polyol metabolism) in Brenneria goodwinii.
